Pathway: Riboflavin metabolism - Hippocampus comes (tiger tail seahorse)
KEGG pathway hcq00740
Organism: Hippocampus comes (tiger tail seahorse) (Eukaryotes > Animals > Fishes > other Teleostei)
Genes are placed on KEGG's reference pathway by orthology. The organism may not use every step.
Class: Metabolism > Metabolism of cofactors and vitamins

## Reactions
Riboflavin => FMN. ATP + Riboflavin <=> ADP + FMN (R00549, EC 2.7.1.26). Catalysed by riboflavin kinase: rfk (109514185).
FMN => FAD. ATP + FMN <=> Diphosphate + FAD (R00161, EC 2.7.7.2). Catalysed by FAD synthetase: flad1 (109521039).
FMN => Riboflavin. FMN + H2O <=> Riboflavin + Orthophosphate (R00548, EC 3.1.3.2). Catalysed by tartrate-resistant acid phosphatase type 5: acp5a (109527396); low molecular weight phosphotyrosine protein phosphatase: acp1 (109518097); lysosomal acid phosphatase: acp2 (109510484).
Riboflavin => Reduced riboflavin. Reduced riboflavin + NADP+ <=> Riboflavin + NADPH + H+ (R05707, EC 1.5.1.30). Catalysed by biliverdin reductase / flavin reductase: blvrb (109529422).
FAD => FMN. FAD + H2O <=> AMP + FMN (R00160, EC 3.6.1.9). Catalysed by ectonucleotide pyrophosphatase/phosphodiesterase family member 1/3: enpp1 (109508048), 109515147.
FAD => FADH2. FAD + NADPH + H+ <=> FADH2 + NADP+ (R09520, EC 1.5.1.30). Catalysed by biliverdin reductase / flavin reductase: blvrb.
